# RNA processing > pre-mRNA splicing > U2-type-intron-specific major spliceosome > U2 small nuclear ribonucleoprotein particle (snRNP) > protein factor (U2A)

Organism: Citrus clementina
Source: MapMan bin assignment (PLAZA 5.0)

Genes assigned to this bin (1):
- LOC18035172 (U2 small nuclear ribonucleoprotein A')

Identifier: 16.2.1.2.1
Parent bin: RNA processing > pre-mRNA splicing > U2-type-intron-specific major spliceosome > U2 small nuclear ribonucleoprotein particle (snRNP)
